Pathway: Purine metabolism - Thermosulfidibacter takaii
KEGG pathway ttk00230
Organism: Thermosulfidibacter takaii (Prokaryotes > Bacteria > Thermosulfidibacterota > Thermosulfidibacter)
Projected from a reference pathway through KEGG orthologs, so not all of it need apply to this organism.
Class: Metabolism > Nucleotide metabolism

[Guanine ribonucleotide biosynthesis, IMP => GDP,GTP (module M00050, complete in this genome)]
1. IMP => Xanthosine 5'-phosphate. IMP + NAD+ + H2O <=> Xanthosine 5'-phosphate + NADH + H+ (R01130, EC 1.1.1.205). Catalysed by IMP dehydrogenase: guaB (TST_0913).
2. Xanthosine 5'-phosphate => GMP. ATP + Xanthosine 5'-phosphate + Ammonia <=> AMP + Diphosphate + GMP (R01230, EC 6.3.5.2). Catalysed by GMP synthase (glutamine-hydrolysing): guaA (TST_0388). Alternatively: ATP + Xanthosine 5'-phosphate + L-Glutamine + H2O <=> AMP + Diphosphate + GMP + L-Glutamate (R01231, EC 6.3.5.2). Catalysed by GMP synthase (glutamine-hydrolysing): guaA.
3. GMP <=> GDP. ATP + GMP <=> ADP + GDP (R00332, EC 2.7.4.8). Catalysed by guanylate kinase: gmk (TST_0071).
4. GDP <=> GTP. ATP + GDP <=> ADP + GTP (R00330, EC 2.7.4.6). Catalysed by nucleoside-diphosphate kinase: ndk (TST_0286).

[Adenine ribonucleotide biosynthesis, IMP => ADP,ATP (module M00049, complete in this genome)]
1. IMP => N6-(1,2-Dicarboxyethyl)-AMP. GTP + IMP + L-Aspartate <=> GDP + Orthophosphate + N6-(1,2-Dicarboxyethyl)-AMP (R01135, EC 6.3.4.4). Catalysed by adenylosuccinate synthase: purA (TST_0841).
2. N6-(1,2-Dicarboxyethyl)-AMP => AMP. N6-(1,2-Dicarboxyethyl)-AMP <=> Fumarate + AMP (R01083, EC 4.3.2.2). Catalysed by adenylosuccinate lyase: purB (TST_1347).
3. AMP <=> ADP. ATP + AMP <=> 2 ADP (R00127, EC 2.7.4.3). Catalysed by adenylate kinase: adk (TST_1414).
4. ADP <=> ATP. ATP + NDP <=> ADP + Nucleoside triphosphate (R00331, EC 2.7.4.6). Catalysed by nucleoside-diphosphate kinase: ndk.

[De novo purine biosynthesis, PRPP + glutamine => IMP (module M00048, partly present)]
1. 5-Phospho-alpha-D-ribose 1-diphosphate + L-Glutamine => 5-Phosphoribosylamine. 5-Phosphoribosylamine + Diphosphate + L-Glutamate <=> L-Glutamine + 5-Phospho-alpha-D-ribose 1-diphosphate + H2O (R01072, EC 2.4.2.14). Catalysed by amidophosphoribosyltransferase: purF (TST_0926).
2. 5-Phosphoribosylamine => 5'-Phosphoribosylglycinamide. ATP + 5-Phosphoribosylamine + Glycine <=> ADP + Orthophosphate + 5'-Phosphoribosylglycinamide (R04144, EC 6.3.4.13). Catalysed by phosphoribosylamine---glycine ligase: purD (TST_1538).
3. 5'-Phosphoribosylglycinamide => 5'-Phosphoribosyl-N-formylglycinamide. 10-Formyltetrahydrofolate + 5'-Phosphoribosylglycinamide <=> Tetrahydrofolate + 5'-Phosphoribosyl-N-formylglycinamide (R04325, EC 2.1.2.2). Catalysed by phosphoribosylglycinamide formyltransferase 1: purN (TST_0040).
4. 5'-Phosphoribosyl-N-formylglycinamide => 2-(Formamido)-N1-(5'-phosphoribosyl)acetamidine. ATP + 5'-Phosphoribosyl-N-formylglycinamide + L-Glutamine + H2O <=> ADP + Orthophosphate + 2-(Formamido)-N1-(5'-phosphoribosyl)acetamidine + L-Glutamate (R04463, EC 6.3.5.3). Catalysed by phosphoribosylformylglycinamidine synthase subunit PurS: purS (TST_1680); phosphoribosylformylglycinamidine synthase subunit PurQ / glutaminase: TST_1679; phosphoribosylformylglycinamidine synthase subunit PurL: TST_0347.
5. 2-(Formamido)-N1-(5'-phosphoribosyl)acetamidine => Aminoimidazole ribotide. ATP + 2-(Formamido)-N1-(5'-phosphoribosyl)acetamidine <=> ADP + Orthophosphate + Aminoimidazole ribotide (R04208, EC 6.3.3.1). Catalysed by phosphoribosylformylglycinamidine cyclo-ligase: purM (TST_0041).
6. Aminoimidazole ribotide => 5-Carboxyamino-1-(5-phospho-D-ribosyl)imidazole. Reaction R07404. No gene is listed for this step.
7. 5-Carboxyamino-1-(5-phospho-D-ribosyl)imidazole <=> 1-(5-Phospho-D-ribosyl)-5-amino-4-imidazolecarboxylate (R07405, EC 5.4.99.18). Catalysed by 5-(carboxyamino)imidazole ribonucleotide mutase: purE (TST_0973).
8. 1-(5-Phospho-D-ribosyl)-5-amino-4-imidazolecarboxylate <=> 1-(5'-Phosphoribosyl)-5-amino-4-(N-succinocarboxamide)-imidazole. ATP + 1-(5-Phospho-D-ribosyl)-5-amino-4-imidazolecarboxylate + L-Aspartate <=> ADP + Orthophosphate + 1-(5'-Phosphoribosyl)-5-amino-4-(N-succinocarboxamide)-imidazole (R04591, EC 6.3.2.6). Catalysed by phosphoribosylaminoimidazole-succinocarboxamide synthase: purC (TST_0821).
9. 1-(5'-Phosphoribosyl)-5-amino-4-(N-succinocarboxamide)-imidazole <=> 1-(5'-Phosphoribosyl)-5-amino-4-imidazolecarboxamide. 1-(5'-Phosphoribosyl)-5-amino-4-(N-succinocarboxamide)-imidazole <=> Fumarate + 1-(5'-Phosphoribosyl)-5-amino-4-imidazolecarboxamide (R04559, EC 4.3.2.2). Catalysed by adenylosuccinate lyase: purB.
10. 1-(5'-Phosphoribosyl)-5-amino-4-imidazolecarboxamide => 1-(5'-Phosphoribosyl)-5-formamido-4-imidazolecarboxamide. 10-Formyltetrahydrofolate + 1-(5'-Phosphoribosyl)-5-amino-4-imidazolecarboxamide <=> Tetrahydrofolate + 1-(5'-Phosphoribosyl)-5-formamido-4-imidazolecarboxamide (R04560, EC 2.1.2.3). Catalysed by phosphoribosylaminoimidazolecarboxamide formyltransferase / IMP cyclohydrolase: purH (TST_0910).
11. 1-(5'-Phosphoribosyl)-5-formamido-4-imidazolecarboxamide <=> IMP. IMP + H2O <=> 1-(5'-Phosphoribosyl)-5-formamido-4-imidazolecarboxamide (R01127, EC 3.5.4.10). Catalysed by phosphoribosylaminoimidazolecarboxamide formyltransferase / IMP cyclohydrolase: purH.

[Adenine ribonucleotide degradation, AMP => Urate (module M00958, partly present)]
1. AMP => IMP. Reaction R00181. No gene is listed for this step.
2. IMP => Inosine. IMP + H2O <=> Inosine + Orthophosphate (R01126, EC 3.1.3.5). Catalysed by 5'/3'-nucleotidase: surE (TST_0485).
3. From the substrate of step 1: AMP => Adenosine. AMP + H2O <=> Adenosine + Orthophosphate (R00183, EC 3.1.3.5). Catalysed by 5'/3'-nucleotidase: surE.
4. Adenosine => Inosine. Adenosine + H2O <=> Inosine + Ammonia (R01560, EC 3.5.4.4). Catalysed by purine-nucleoside/S-methyl-5'-thioadenosine phosphorylase / adenosine deaminase: yfiH (TST_0276).
5. Inosine <=> Hypoxanthine. Inosine + Orthophosphate <=> Hypoxanthine + alpha-D-Ribose 1-phosphate (R01863, EC 2.4.2.1). Catalysed by purine-nucleoside/S-methyl-5'-thioadenosine phosphorylase / adenosine deaminase: yfiH.
6. Hypoxanthine => Xanthine. Reaction R01768 or R01769. No gene is listed for this step.
7. Xanthine => Urate. Reaction R02103 or R02107. No gene is listed for this step.

[Guanine ribonucleotide degradation, GMP => Urate (module M00959, partly present)]
1. GMP => Guanosine. GMP + H2O <=> Guanosine + Orthophosphate (R01227, EC 3.1.3.5). Catalysed by 5'/3'-nucleotidase: surE.
2. Guanosine <=> Guanine. Guanosine + Orthophosphate <=> Guanine + alpha-D-Ribose 1-phosphate (R02147, EC 2.4.2.1). Catalysed by purine-nucleoside/S-methyl-5'-thioadenosine phosphorylase / adenosine deaminase: yfiH.
3. Guanine => Xanthine. Reaction R01676. No gene is listed for this step.
4. Xanthine => Urate. Reaction R02103 or R02107. No gene is listed for this step.

[Further reactions]
* D-Ribose 5-phosphate => 5-Phospho-alpha-D-ribose 1-diphosphate. ATP + D-Ribose 5-phosphate <=> AMP + 5-Phospho-alpha-D-ribose 1-diphosphate (R01049, EC 2.7.6.1). Catalysed by ribose-phosphate pyrophosphokinase: prsA (TST_1620).
* Adenine => Hypoxanthine. Adenine + H2O <=> Hypoxanthine + Ammonia (R01244, EC 3.5.4.2). Catalysed by adenine deaminase: ade (TST_0044).
* Hypoxanthine => IMP. IMP + Diphosphate <=> Hypoxanthine + 5-Phospho-alpha-D-ribose 1-diphosphate (R01132, EC 2.4.2.8). Catalysed by hypoxanthine phosphoribosyltransferase: hprT (TST_1707).
* dAMP <=> dADP. ATP + dAMP <=> ADP + dADP (R01547, EC 2.7.4.3). Catalysed by adenylate kinase: adk.
* dADP <=> dATP. ATP + dADP <=> ADP + dATP (R01137, EC 2.7.4.6). Catalysed by nucleoside-diphosphate kinase: ndk.
* dAMP <=> Deoxyadenosine. dAMP + H2O <=> Deoxyadenosine + Orthophosphate (R02088, EC 3.1.3.5). Catalysed by 5'/3'-nucleotidase: surE.
* Adenosine <=> Adenine. Adenosine + Orthophosphate <=> Adenine + alpha-D-Ribose 1-phosphate (R01561, EC 2.4.2.1). Catalysed by purine-nucleoside/S-methyl-5'-thioadenosine phosphorylase / adenosine deaminase: yfiH.
* Xanthine => Xanthosine 5'-phosphate. Xanthosine 5'-phosphate + Diphosphate <=> Xanthine + 5-Phospho-alpha-D-ribose 1-diphosphate (R02142, EC 2.4.2.8). Catalysed by hypoxanthine phosphoribosyltransferase: hprT.
* Xanthosine 5'-phosphate => Xanthosine. Xanthosine 5'-phosphate + H2O <=> Xanthosine + Orthophosphate (R02719, EC 3.1.3.5). Catalysed by 5'/3'-nucleotidase: surE.
* ADP => P1,P4-Bis(5'-adenosyl)tetraphosphate. ADP + ATP <=> Orthophosphate + P1,P4-Bis(5'-adenosyl)tetraphosphate (R00126, EC 2.7.7.53). Catalysed by ATP adenylyltransferase: TST_1004.
* ATP => ADP. ATP + H2O <=> ADP + Orthophosphate (R00086, EC 3.6.1.15). Catalysed by nucleoside-triphosphatase: TST_1574.
* ATP => AMP. ATP + H2O <=> AMP + Diphosphate (R00087, EC 3.6.1.9). Catalysed by nucleoside triphosphate diphosphatase: yabN (TST_0862).
* ATP => 3',5'-Cyclic AMP. ATP <=> 3',5'-Cyclic AMP + Diphosphate (R00089, EC 4.6.1.1). Catalysed by adenylate cyclase: TST_0903.
* ATP => dATP. ATP + Formate <=> dATP + CO2 + H2O (R11634, EC 1.1.98.6). Catalysed by ribonucleoside-triphosphate reductase (formate): nrdD (TST_0620).
* Guanine => GMP. GMP + Diphosphate <=> Guanine + 5-Phospho-alpha-D-ribose 1-diphosphate (R01229, EC 2.4.2.8). Catalysed by hypoxanthine phosphoribosyltransferase: hprT.
* dGDP <=> dGTP. ATP + dGDP <=> ADP + dGTP (R01857, EC 2.7.4.6). Catalysed by nucleoside-diphosphate kinase: ndk.
* dGTP => dGMP. dGTP + H2O <=> dGMP + Diphosphate (R01855, EC 3.6.1.-). Catalysed by XTP/dITP diphosphohydrolase: rdgB (TST_0718).
* dGMP <=> Deoxyguanosine. dGMP + H2O <=> Deoxyguanosine + Orthophosphate (R01968, EC 3.1.3.5). Catalysed by 5'/3'-nucleotidase: surE.
* dGMP <=> dGDP. ATP + dGMP <=> ADP + dGDP (R02090, EC 2.7.4.8). Catalysed by guanylate kinase: gmk.
* N6-Succino-2-amino-2'-deoxyadenylate => dZMP. N6-Succino-2-amino-2'-deoxyadenylate <=> dZMP + Fumarate (R12851, EC 4.3.2.2). Catalysed by adenylosuccinate lyase: purB.
* dZMP => dZDP. dZMP + ATP <=> dZDP + ADP (R12852, EC 2.7.4.8). Catalysed by guanylate kinase: gmk.
* dZDP => dZTP. dZDP + ATP <=> dZTP + ADP (R12853, EC 2.7.4.6). Catalysed by nucleoside-diphosphate kinase: ndk.
* dGTP => Deoxyguanosine. dGTP + H2O <=> Deoxyguanosine + Triphosphate (R01856, EC 3.1.5.1). Catalysed by dGTPase: dgt (TST_0520).
* GTP => GMP. GTP + H2O <=> GMP + Diphosphate (R00426, EC 3.6.1.9). Catalysed by nucleoside triphosphate diphosphatase: yabN.
* GTP => Guanosine 3'-diphosphate 5'-triphosphate. ATP + GTP <=> AMP + Guanosine 3'-diphosphate 5'-triphosphate (R00429, EC 2.7.6.5). Catalysed by GTP diphosphokinase / guanosine-3',5'-bis(diphosphate) 3'-diphosphatase: relA (TST_1037).
* Guanosine 3'-diphosphate 5'-triphosphate <=> Guanosine 3',5'-bis(diphosphate). Guanosine 3'-diphosphate 5'-triphosphate + H2O <=> Guanosine 3',5'-bis(diphosphate) + Orthophosphate (R03409, EC 3.6.1.11, 3.6.1.40). Catalysed by exopolyphosphatase / guanosine-5'-triphosphate,3'-diphosphate pyrophosphatase: ppx-GppA (TST_0186).
* Guanosine 3',5'-bis(diphosphate) <=> GDP. Guanosine 3',5'-bis(diphosphate) + H2O <=> GDP + Diphosphate (R00336, EC 3.1.7.2). Catalysed by GTP diphosphokinase / guanosine-3',5'-bis(diphosphate) 3'-diphosphatase: relA.
* GTP => 3',5'-Cyclic GMP. GTP <=> 3',5'-Cyclic GMP + Diphosphate (R00434, EC 4.6.1.1). Catalysed by adenylate cyclase: TST_0903.
* GTP => dGTP. GTP + Formate <=> dGTP + CO2 + H2O (R11633, EC 1.1.98.6). Catalysed by ribonucleoside-triphosphate reductase (formate): nrdD.
* IDP <=> ITP. ATP + IDP <=> ADP + ITP (R00722, EC 2.7.4.6). Catalysed by nucleoside-diphosphate kinase: ndk.
* ITP => IMP. ITP + H2O <=> IMP + Diphosphate (R00720, EC 3.6.1.66). Catalysed by XTP/dITP diphosphohydrolase: rdgB; nucleoside triphosphate diphosphatase: yabN.
* XTP => Xanthosine 5'-phosphate. XTP + H2O <=> Xanthosine 5'-phosphate + Diphosphate (R02720, EC 3.6.1.66). Catalysed by XTP/dITP diphosphohydrolase: rdgB.
* dIDP <=> dITP. ATP + dIDP <=> ADP + dITP (R03530, EC 2.7.4.6). Catalysed by nucleoside-diphosphate kinase: ndk.
* dITP => 2'-Deoxyinosine 5'-phosphate. dITP + H2O <=> 2'-Deoxyinosine 5'-phosphate + Diphosphate (R03531, EC 3.6.1.66). Catalysed by XTP/dITP diphosphohydrolase: rdgB.
* 2',3'-Cyclic AMP => 3'-AMP. 2',3'-Cyclic AMP + H2O <=> 3'-AMP (R03537, EC 3.1.4.16). Catalysed by 2',3'-cyclic-nucleotide 2'-phosphodiesterase: TST_0703.
* 3'-AMP => Adenosine. 3'-AMP + H2O <=> Adenosine + Orthophosphate (R01562, EC 3.1.3.6). Catalysed by 5'/3'-nucleotidase: surE.
* 2',3'-Cyclic GMP => Guanosine 3'-phosphate. 2',3'-Cyclic GMP + H2O <=> Guanosine 3'-phosphate (R05135, EC 3.1.4.16). Catalysed by 2',3'-cyclic-nucleotide 2'-phosphodiesterase: TST_0703.
* Guanosine 3'-phosphate => Guanosine. Guanosine 3'-phosphate + H2O <=> Guanosine + Orthophosphate (R02148, EC 3.1.3.6). Catalysed by 5'/3'-nucleotidase: surE.
* Sulfate => Adenylyl sulfate. ATP + Sulfate <=> Diphosphate + Adenylyl sulfate (R00529, EC 2.7.7.4). Catalysed by sulfate adenylyltransferase subunit 1: cysN (TST_0264); sulfate adenylyltransferase subunit 2: cysD (TST_0265).
* Adenylyl sulfate => 3'-Phosphoadenylyl sulfate. ATP + Adenylyl sulfate <=> ADP + 3'-Phosphoadenylyl sulfate (R00509, EC 2.7.1.25). Catalysed by adenylylsulfate kinase: cysC (TST_0263), TST_0266.
* Adenylyl sulfate => P1,P4-Bis(5'-adenosyl)tetraphosphate. Adenylyl sulfate + ATP <=> Sulfate + P1,P4-Bis(5'-adenosyl)tetraphosphate (R01618, EC 2.7.7.53). Catalysed by ATP adenylyltransferase: TST_1004.

[Compounds on the reference map, across all species]
ATP; ADP; CO2; Ammonia; AMP; GDP; Glycine; DNA; GTP; RNA; Glyoxylate; 3'-Phosphoadenylyl sulfate; Adenosine 3',5'-bisphosphate; Sulfate; L-Glutamine; ITP; Urea; IDP; D-Ribose 5-phosphate; 5-Phospho-alpha-D-ribose 1-diphosphate; IMP; dATP; GMP; Adenine; Carbamoyl phosphate; dADP; Oxalate; Adenosine; Adenylyl sulfate; Guanine; Hypoxanthine; dGTP; HCO3-; Inosine; ADP-ribose; Deoxyguanosine; dAMP; dGDP; dGMP; Urate; Xanthine; Guanosine; Allantoate; Deoxyadenosine; 3',5'-Cyclic AMP; (S)-Ureidoglycolate; alpha-D-Ribose 1-phosphate; Xanthosine 5'-phosphate; XTP; Oxalureate; 3',5'-Cyclic GMP; Guanosine 3',5'-bis(diphosphate); P1,P4-Bis(5'-adenosyl)tetraphosphate; P1,P4-Bis(5'-guanosyl) tetraphosphate; dIDP; dITP; 3'-AMP; Oxamate; Xanthosine; (S)-Ureidoglycine; (R)(-)-Allantoin; (S)-Allantoin; 2',3'-Cyclic AMP; N-Formiminoglycine; 5-Phosphoribosylamine; Aminoimidazole ribotide; Adenosine tetraphosphate; Inosine 5'-tetraphosphate; N6-(1,2-Dicarboxyethyl)-AMP; 5'-Phosphoribosylglycinamide; 5-Amino-4-imidazolecarboxyamide; 5'-Phosphoribosyl-N-formylglycinamide; P1,P4-Bis(5'-xanthosyl) tetraphosphate; Guanosine 3'-diphosphate 5'-triphosphate; 2-(Formamido)-N1-(5'-phosphoribosyl)acetamidine; 1-(5'-Phosphoribosyl)-5-amino-4-imidazolecarboxamide; 1-(5'-Phosphoribosyl)-5-formamido-4-imidazolecarboxamide; 1-(5-Phospho-D-ribosyl)-5-amino-4-imidazolecarboxylate; 1-(5'-Phosphoribosyl)-5-amino-4-(N-succinocarboxamide)-imidazole; 5-Aminoimidazole; Deoxyinosine; Urate-3-ribonucleoside; 5-Ureido-4-imidazole carboxylate; 5-Amino-4-imidazole carboxylate; Acetyl adenylate; Guanosine 3'-phosphate; 2',3'-Cyclic GMP; Imidazolone; 2'-Deoxyinosine 5'-phosphate; P1,P3-Bis(5'-adenosyl) triphosphate; 5'-Benzoylphosphoadenosine; 5'-Butyrylphosphoinosine; 5-Hydroxyisourate; 5-Hydroxy-2-oxo-4-ureido-2,5-dihydro-1H-imidazole-5-carboxylate; 5-Carboxyamino-1-(5-phospho-D-ribosyl)imidazole; N6-Succino-2-amino-2'-deoxyadenylate; dZMP; dZDP; dZTP; 8-Hydroxyadenine; 2,8-Dihydroxyadenine

[Modules complete in this genome]
* Adenine ribonucleotide biosynthesis, IMP => ADP,ATP (M00049)
* Guanine ribonucleotide biosynthesis, IMP => GDP,GTP (M00050)
* PRPP biosynthesis, ribose-5P => PRPP (M00005)

[Related pathways]
* Pentose phosphate pathway; Arginine biosynthesis; Alanine, aspartate and glutamate metabolism; Glycine, serine and threonine metabolism; Histidine metabolism; Glyoxylate and dicarboxylate metabolism; Thiamine metabolism; Riboflavin metabolism; Folate biosynthesis
